Protein modification > cysteine disulfide formation > mitochondrion > disulfide carrier protein (MIA40)
Lotus japonicus, MapMan bin assignment (MapMan store resource 543)

Identifier: 18.12.3.2
Parent bin: Protein modification > cysteine disulfide formation > mitochondrion

Genes assigned to this bin (1):
- lotjagi3g1v0414400
